Pathway: Hippo signaling pathway - multiple species - Molossus molossus (Pallas's mastiff bat)
KEGG pathway mmf04392
Organism: Molossus molossus (Pallas's mastiff bat) (Eukaryotes > Animals > Mammals > Chiroptera)
Genes are placed on KEGG's reference pathway by orthology. The organism may not use every step.
Class: Environmental Information Processing > Signal transduction

Interactions and regulation (reference wiring, genes placed by orthology):
  DCHS2/DCHS1 indirectly activates the complex of WWC1 + NF2 + FRMD1/FRMD6.
  RASSF1 activates STK3.
  STK3 activates LATS1/LATS2 and MOB1B/MOB1A by phosphorylation.
  LATS1/LATS2 inhibits YAP1/WWTR1 by phosphorylation.
  RASSF6 inhibits STK3.
  FAT4 indirectly activates the complex of WWC1 + NF2 + FRMD1/FRMD6.
  118623459 [CSNK1E] indirectly activates the complex of WWC1 + NF2 + FRMD1/FRMD6.
  WWC1 indirectly activates the complex of SAV1 + STK3.
  RASSF2/RASSF4 inhibits STK3.
  LATS1/LATS2 inhibits YAP1 by phosphorylation.
  LIMD1/AJUBA/WTIP inhibits SAV1 and LATS1/LATS2.
  YAP1/WWTR1 binds TEAD1 group (TEAD1, TEAD3, TEAD4, TEAD2).
  DCHS2/DCHS1 indirectly activates the complex of WWC1 + NF2.
  FAT4 indirectly activates the complex of WWC1 + NF2.
  118623459 [CSNK1E] indirectly activates the complex of WWC1 + NF2.
  WWC1 indirectly activates the complex of SAV1 + STK3.
  YAP1 binds TEAD1 group.
  LATS1/LATS2 inhibits YAP1.
  PAK1 indirectly activates TEAD1 group.

Genes:
  DCHS2 (118616348): protocadherin-23 [K16507]
  DCHS1 (118616787): protocadherin-16 [K16507]
  FAT4 (118615728): protocadherin Fat 4 isoform X1 [K16669]
  118623459: casein kinase I isoform X1 [K08960; EC 2.7.11.1]
  NF2 (118639851): merlin isoform X1 [K16684]
  WWC1 (118616411): protein KIBRA [K16685]
  FRMD1 (118620808): FERM domain-containing protein 1 [K16821]
  FRMD6 (118618702): FERM domain-containing protein 6 isoform X1 [K16822]
  RASSF1 (118633261): ras association domain-containing protein 1 isoform X1 [K09850]
  RASSF6 (118626150): ras association domain-containing protein 6 [K09854]
  STK3 (118631699): serine/threonine-protein kinase 3 isoform X1 [K04412]
  SAV1 (118632634): protein salvador homolog 1 [K16686]
  LATS1 (118621479): serine/threonine-protein kinase LATS1 [K08791; EC 2.7.11.1]
  LATS2 (118624115): serine/threonine-protein kinase LATS2 [K08791; EC 2.7.11.1]
  MOB1B (118629588): MOB kinase activator 1B isoform X1 [K06685]
  MOB1A (118630708): MOB kinase activator 1A [K06685]
  LIMD1 (118632996): LIM domain-containing protein 1 [K16682]
  AJUBA (118620285): LIM domain-containing protein ajuba [K16682]
  WTIP (118638575): Wilms tumor protein 1-interacting protein [K16682]
  YAP1 (118628799): transcriptional coactivator YAP1 isoform X1 [K16687]
  WWTR1 (118617769): WW domain-containing transcription regulator protein 1 [K16820]
  TEAD1 (118627950): transcriptional enhancer factor TEF-1 isoform X1 [K09448]
  TEAD3 (118621229): transcriptional enhancer factor TEF-5 isoform X1 [K09448]
  TEAD4 (118623911): transcriptional enhancer factor TEF-3 isoform X1 [K09448]
  TEAD2 (118638582): transcriptional enhancer factor TEF-4 isoform X1 [K09448]
  RASSF2 (118619359): ras association domain-containing protein 2 [K09851]
  RASSF4 (118632326): ras association domain-containing protein 4 [K09851]
  PAK1 (118627562): serine/threonine-protein kinase PAK 1 [K04409; EC 2.7.11.1]
